Protein modification > phosphorylation > protein serine/threonine phosphatase superfamily > PPP Fe-Zn-dependent phosphatase families > PP4-class phosphatase complex > catalytic component PP4c
Calamus simplicifolius, MapMan bin assignment (PLAZA 5.0)

Identifier: 18.4.25.1.3.1
Parent bin: Protein modification > phosphorylation > protein serine/threonine phosphatase superfamily > PPP Fe-Zn-dependent phosphatase families > PP4-class phosphatase complex

Genes assigned to this bin (3):
- CALSI_Maker00030412
- CALSI_Maker00040129
- CALSI_Maker00030829
